Nucleotide metabolism > purines > ribonucleotide (RN) anabolism > N-succinyl 5-aminoimidazole-4-carboxamide RN synthase
Elaeis guineensis, MapMan bin assignment (PLAZA 5.0)

Identifier: 6.1.1.7
Parent bin: Nucleotide metabolism > purines > ribonucleotide (RN) anabolism

Genes assigned to this bin (1):
- p5.00_sc00068_p0086
